MapMan bin: Vesicle trafficking > post-Golgi trafficking > clathrin coated vesicle (CCV) machinery > TPLATE cargo co-adaptor complex > component LOLITA
Species: Oryza brachyantha
Database: MapMan bin assignment (PLAZA 5.0)
Identifier: 22.3.1.7.3
Parent bin: Vesicle trafficking > post-Golgi trafficking > clathrin coated vesicle (CCV) machinery > TPLATE cargo co-adaptor complex

Genes assigned to this bin (1):
- OB03G48570
